Cellular processes

Organism: Sesamum indicum
Source: Plant Reactome R-SIN-2894886; GO: cellular process (GO:0009987)

Inferred computationally, by protein orthology, from the curated rice pathway; names of forms and residue numbers follow that pathway's proteins.

Child pathways:
- Cell cycle

Members (sub-pathways included) (60): CDC45, CYCD1;1, EMB2775, LOC105155526, LOC105159150, LOC105159904, LOC105163521, LOC105164721, LOC105169015, LOC105169513, LOC105170370, LOC105172702, LOC105176409, LOC105177586, LOC105178263, MCM2, MCM3, MCM5, PCNA2, POLD3, PSF1, RPA70B, SIN_1003187, SIN_1003950, SIN_1004400, SIN_1004533, SIN_1004856, SIN_1006278, SIN_1007776, SIN_1009840, SIN_1010599, SIN_1010626, SIN_1010746, SIN_1010964, SIN_1011444, SIN_1012144, SIN_1012615, SIN_1013088, SIN_1013113, SIN_1013253, SIN_1014081, SIN_1014652, SIN_1015100, SIN_1015579, SIN_1017454, SIN_1017602, SIN_1018131, SIN_1018392, SIN_1018759, SIN_1019084, SIN_1020069, SIN_1020213, SIN_1022259, SIN_1022397, SIN_1024085, SIN_1025428, SIN_1025953, SIN_1026399, SIN_1026465, SIN_1026529